Propanoate metabolism in unclassified Sutterella (metagenomic species pangenome msp_0919)
Subsystem of Gut microbiome atlas model msp_0919, a genome-scale metabolic model of unclassified Sutterella (metagenomic species pangenome msp_0919). It holds 4 reactions.
The model file names no subsystems; reactions are grouped by the subsystem or pathway that their identifiers have in BiGG, VMH, KEGG or MetaCyc, so a group may be only a fragment of its pathway.

1. Propanoate:CoA ligase (ADP-forming) (rxn00669), EC 6.2.1.13
   ATP + CoA + Propionate ⇌ ADP + Phosphate + Propionyl-CoA  (cytosol)

2. 2-oxobutanoate:ferredoxin 2-oxidoreductase (CoA-propanoylating) (rxn14178), EC 1.2.7.1, 1.2.7.2
   CoA + 2-Oxobutyrate + 2 Oxidizedferredoxin ⇌ CO2 + 2 H+ + Propionyl-CoA + 2 Reducedferredoxin  (cytosol)

3. Acetoacetyl-CoA:acetate CoA-transferase (rxn00990), EC 2.8.3.8
   Acetate + Acetoacetyl-CoA ⇌ Acetyl-CoA + Acetoacetate  (cytosol)

4. 2-Hydroxybutane-1,2,3-tricarboxylate hydro-lyase (rxn03060), EC 4.2.1.79
   2-Methylcitrate ⇌ H2O + cis-2-Methylaconitate  (cytosol)